Organism: Rubritalea squalenifaciens DSM 18772. Proteins placed by automatic annotation (unreviewed entries).

Sub-pathway: malonyl-CoA from acetyl-CoA
Step 1 of 1: biotin carboxylase (EC 6.3.4.14). Genes: SAMN02745181_0187 (A0A1M6BDP8)
  N(6)-biotinyl-L-lysyl-[protein] + hydrogencarbonate + ATP = N(6)-carboxybiotinyl-L-lysyl-[protein] + ADP + phosphate + H(+) [RHEA:13501]
Step 1 of 1: acetyl-CoA carboxytransferase (EC 2.1.3.15). Genes: accD (SAMN02745181_0825, A0A1M6DTI0), accA (SAMN02745181_1641, A0A1M6I0Q2)
  N(6)-carboxybiotinyl-L-lysyl-[protein] + acetyl-CoA = N(6)-biotinyl-L-lysyl-[protein] + malonyl-CoA [RHEA:54728]

Pathway: malonyl-CoA biosynthesis (lipid metabolism) in Rubritalea squalenifaciens DSM 18772.
